# Cell cycle organisation > DNA replication > elongation > single-stranded-DNA binding RPA complex > component RPA2

Organism: Spirodela polyrhiza
Source: MapMan bin assignment (PLAZA 5.0)

Genes assigned to this bin (1):
- Spipo10G0010000

Identifier: 13.2.3.5.2
Parent bin: Cell cycle organisation > DNA replication > elongation > single-stranded-DNA binding RPA complex
